Organism: Mycobacterium dioxanotrophicus. Proteins placed by automatic annotation (unreviewed entries).

Member: glycine hydroxymethyltransferase (EC 2.1.2.1). Genes: glyA (BTO20_08245, A0A1Y0C084), glyA (BTO20_27645, A0A1Y0C998), glyA (BTO20_32600, A0A1Y0CCA1)
  (6R)-5,10-methylene-5,6,7,8-tetrahydrofolate + glycine + H2O = (6S)-5,6,7,8-tetrahydrofolate + L-serine [RHEA:15481]
Member: methenyltetrahydrofolate cyclohydrolase (EC 3.5.4.9); methylenetetrahydrofolate dehydrogenase (NADP(+)) (EC 1.5.1.5). Genes: folD (BTO20_27125, A0A1Y0C9E0)
  (6R)-5,10-methenyltetrahydrofolate + H2O = (6R)-10-formyltetrahydrofolate + H(+) [RHEA:23700]
  (6R)-5,10-methylene-5,6,7,8-tetrahydrofolate + NADP(+) = (6R)-5,10-methenyltetrahydrofolate + NADPH [RHEA:22812]
Other members. Genes: BTO20_00815 (A0A1Y0BWQ7)

Pathway: tetrahydrofolate interconversion (one-carbon metabolism) in Mycobacterium dioxanotrophicus.
